Beta-alanine biosynthesis in Pelusios castaneus

Class: Amino-acid biosynthesis. Proteins placed by automatic annotation (unreviewed entries).

Member: dihydropyrimidine dehydrogenase (NADP(+)) (EC 1.3.1.2). Genes: ENSPCEG00000000328.1 (A0A8C8R5E5)
  5,6-dihydrouracil + NADP(+) = uracil + NADPH + H(+) [RHEA:18093]
  5,6-dihydrothymine + NADP(+) = thymine + NADPH + H(+) [RHEA:58284]
